A KEGG organism pathway
Organism: Quercus suber (cork oak) (Eukaryotes > Plants > Eudicots > Beech family)
Genes are placed on KEGG's reference pathway by orthology. The organism may not use every step.

[Genes]
- 111989695: uncharacterized protein LOC111989695 isoform X1 [K07456]
- 111996966: single-stranded DNA-binding protein, mitochondrial [K03111]
- 111991818: single-stranded DNA-binding protein, mitochondrial-like [K03111]
- 111996357: DNA mismatch repair protein PMS1 isoform X1 [K10858]
- 112041116: DNA mismatch repair protein MLH1-like [K08734]
- 112006841: DNA mismatch repair protein MSH6 [K08737]
- 112030170: LOW QUALITY PROTEIN: DNA mismatch repair protein MSH7 [K08737]
- 112024698: DNA mismatch repair protein MSH2 [K08735]
- 111999023: DNA mismatch repair protein MSH3 isoform X1 [K08736]
- 112005523: DNA mismatch repair protein MLH3 isoform X1 [K08739]
- 112040745: replication factor C subunit 1 isoform X1 [K10754]
- 111999495: replication factor C subunit 2 [K10755]
- 112038286: replication factor C subunit 2 [K10755]
- 112040579: replication factor C subunit 3 [K10756]
- 112035701: replication factor C subunit 3 [K10756]
- 112003142: proliferating cell nuclear antigen-like [K04802]
- 112012131: proliferating cell nuclear antigen-like [K04802]
- 112012118: proliferating cell nuclear antigen [K04802]
- 112013999: exonuclease 1 [K10746; EC 3.1.-.-]
- 112038942: exonuclease 1-like [K10746; EC 3.1.-.-]
- 112037099: exonuclease 1 [K10746; EC 3.1.-.-]
- 112035587: uncharacterized protein LOC112035587 [K10746; EC 3.1.-.-]
- 112023528: replication protein A 70 kDa DNA-binding subunit A [K07466]
- 112020147: replication protein A 70 kDa DNA-binding subunit A-like [K07466]
- 112017680: replication protein A 70 kDa DNA-binding subunit B [K07466]
- 112017407: replication protein A 32 kDa subunit A-like [K10739]
- 112025316: replication protein A 32 kDa subunit B-like [K10739]
- 112010841: replication protein A 14 kDa subunit B-like [K10740]
- 112025387: replication protein A 14 kDa subunit B-like [K10740]
- 112011411: DNA polymerase delta catalytic subunit isoform X1 [K02327; EC 2.7.7.7]
- 112015495: DNA polymerase delta small subunit [K02328]
- 112021016: DNA polymerase delta subunit 3 [K03504]
- 111988029: DNA polymerase delta subunit 4-like [K03505]
- 111997209: DNA polymerase delta subunit 4-like [K03505]
- 111994202: DNA ligase 1 isoform X1 [K10747; EC 6.5.1.1, 6.5.1.6, 6.5.1.7]

The pathway described above: Mismatch repair - Quercus suber (cork oak)
KEGG pathway qsu03430
Class: Genetic Information Processing > Replication and repair

DNA mismatch repair (MMR) is a highly conserved biological pathway that plays a key role in maintaining genomic stability. MMR corrects DNA mismatches generated during DNA replication, thereby preventing mutations from becoming permanent in dividing cells. MMR also suppresses homologous recombination and was recently shown to play a role in DNA damage signaling. Defects in MMR are associated with genome-wide instability, predisposition to certain types of cancer including HNPCC, resistance to certain chemotherapeutic agents, and abnormalities in meiosis and sterility in mammalian systems. The Escherichia coli MMR pathway has been extensively studied and is well characterized. In E. coli, the mismatch-activated MutS-MutL-ATP complex licenses MutH to incise the nearest unmethylated GATC sequence. UvrD and an exonuclease generate a gap. This gap is filled by pol III and DNA ligase. The GATC sites are then methylated by Dam. Several human MMR proteins have been identified based on their homology to E. coli MMR proteins. These include human homologs of MutS and MutL. Although E. coli MutS and MutL proteins are homodimers, human MutS and MutL homologs are heterodimers. The role of hemimethylated dGATC sites as a signal for strand discrimination is not conserved from E. coli to human. Human MMR is presumed to be nick-directed in vivo, and is thought to discriminate daughter and template strands using a strand-specific nick.
